Organism: Trichoderma longibrachiatum ATCC 18648. Proteins placed by automatic annotation (unreviewed entries).

Sub-pathway: GMP from XMP (L-Gln route)
Step 1 of 1: GMP synthase (glutamine-hydrolyzing) (EC 6.3.5.2). Genes: M440DRAFT_122584 (A0A2T4BX97)
  XMP + L-glutamine + ATP + H2O = GMP + L-glutamate + AMP + diphosphate + 2 H(+) [RHEA:11680]

Pathway: GMP biosynthesis (purine metabolism) in Trichoderma longibrachiatum ATCC 18648.
